Organism: Novosphingobium nitrogenifigens DSM 19370. Proteins placed by automatic annotation (unreviewed entries).

Member: UDP-glucose 4-epimerase (EC 5.1.3.2). Genes: Y88_2175 (F1Z5C3)
  UDP-alpha-D-glucose = UDP-alpha-D-galactose [RHEA:22168]

Pathway: galactose metabolism (carbohydrate metabolism) in Novosphingobium nitrogenifigens DSM 19370.
